Gluconeogenesis in Streptomyces malaysiense

Class: Carbohydrate biosynthesis. Proteins placed by automatic annotation (unreviewed entries).

Member: phosphoenolpyruvate carboxykinase (GTP) (EC 4.1.1.32). Genes: pckG (VT52_013390, A0A1J4Q4T9)
  oxaloacetate + GTP = phosphoenolpyruvate + GDP + CO2 [RHEA:10388]
Member: fructose-bisphosphatase (EC 3.1.3.11). Genes: VT52_016365 (A0A1J4Q2J1)
  beta-D-fructose 1,6-bisphosphate + H2O = beta-D-fructose 6-phosphate + phosphate [RHEA:11064]
Member: pyruvate, water dikinase (EC 2.7.9.2). Genes: VT52_017935 (A0A1J4PZH4)
  pyruvate + ATP + H2O = phosphoenolpyruvate + AMP + phosphate + 2 H(+) [RHEA:11364]
Member: triose-phosphate isomerase (EC 5.3.1.1). Genes: tpiA (VT52_034695, A0A1J4PSW5)
  D-glyceraldehyde 3-phosphate = dihydroxyacetone phosphate [RHEA:18585]
